Organism: Aquila chrysaetos chrysaetos. Proteins placed by automatic annotation (unreviewed entries).

Sub-pathway: L-ascorbate from UDP-alpha-D-glucuronate
Step 4 of 4: L-gulonolactone oxidase (EC 1.1.3.8). Genes: ENSACCG00020006171.1 (A0A663EAX6)
  L-gulono-1,4-lactone + O2 = L-ascorbate + H2O2 + H(+) [RHEA:32363]

Pathway: L-ascorbate biosynthesis via UDP-alpha-D-glucuronate pathway (cofactor biosynthesis) in Aquila chrysaetos chrysaetos.
